Carbohydrate-active enzymes of one genome, by CAZy family (locus or protein name [GenBank protein]).
Glycoside Hydrolases (GH) in 5 proteins; GlycosylTransferases (GT) in 4 proteins; Carbohydrate Esterases (CE) in 1 proteins; Carbohydrate-Binding Modules (CBM) in 2 proteins

GH13 (1): MFERI11561_00666 (DexB) [WFQ90412.1]
GH31 (1): MFERI11561_00143 (YicI) [WFQ89918.1]
GH65 (1): MFERI11561_00667 (MalP) [WFQ90413.1]
GT2 (3): MFERI11561_00745 (Gsm1) [WFQ90490.1]; MFERI11561_00102 [WFQ89877.1]; MFERI11561_00101 (Gsm2) [WFQ89876.1]
GTnc (1): MFERI11561_00183 [WFQ89949.1]
CE9 (1): MFERI11561_00385 (NagA) (fragment) [WFQ90135.1]
CBM34+GH13 (2): MFERI11561_00674 (Nplt_1) [WFQ90420.1]; MFERI11561_00675 (Nplt_2) [WFQ90421.1]

Together, these records describe Mycoplasma feriruminatoris F11561.